flavonoid di-C-glucosylation

Organism: Zea mays Il14H
Source: MaizeGDB_E2P2_Il14H E2P2 pathway table (computationally predicted pathway/genome database)

Identifier: PWY-7897
Pathway class: Flavonoid Biosynthesis
Expected taxonomic range: Magnoliopsida
Expected taxonomic range: Magnoliopsida
References: PMID 28370711, 26462718

Summary (from the reference record of this pathway):
General Background Most flavonoid glycosides are O-glycosides, in which the sugar is linked to the flavonoid skeleton by an oxygen atom. In C-glycossylated flavonoids the anomeric carbon of the sugar is directly bound to an aromatic ring carbon through a C-C bond [PMID 17404902, 16305533]. Unlike the O-glycosidic bonds, C-glycosidic bonds are resistant to acid hydrolysis and glycosidase cleavage, and thus exhibit different properties from other glycosides [PMID 26462718]. C-glycosylated compounds occur in many plants, including species of bryophytes, pteridophytes, gymnosperms, and angiosperms. In addition, C-glycosides of flavonoids have been found in many plants. For example, citrus plants contain a large amount of C-glycosylflavonoids in their fruits and leaves, including both mono- and di-C-glucosides [PMID 11397442, 17960080]. C-glycosylated flavonoids are known to have medicinal properties, including antioxidant, antitumor, hepatoprotective, antidiabetic, and anti-inflammatory activities, indicating the potential health benefits of these compounds [PMID 26462718]. About This Pathway The enzymes that form the C-C bond of C-glycosylated compounds are known as C-glycosyltransferases (CGTs). Several CGT genes were identified from citrus trees, including Citrus clementina (clementine), Citrus hanaju, Citrus japonica (Kumquat), Citrus sinensis (navel orange), Citrus trifoliata (trifoliate orange), and Citrus unshiu (satsuma mandarin). The enzymes were more than 95% identical to each other, and 48% and 44% identical to the enzymes from rice and buckwheat, respectively [PMID 28370711]. The genes from Citrus japonica and Citrus unshiu were recombinantly expressed and purified and their activity was studied in detail. Both enzymes could act on the open-circular form of the flavanone 2-hydroxynaringenin. While the product of this glycosylation can undergo dehydration to form vitexin and isovitexin (probably due to the activity of an uncharacterized enzyme), it could also be C-glucosylated again. The second glycosylation also requires the open circular form of the substrate, as the enzyme does not act on vitexin and isovitexin. The product of this second glucosylation can also undergo dehydration, forming vicenin-2. The results indicate that the citrus CGT is able to catalyze both the first C-glucosylation and the successive second C-glucosylation of flavonoids [PMID 28370711]. In addition to its activity against the open circular forms of 2-hydroxyflavanones such as 2-hydroxynaringenin and 2,5,7-trihydroxyflavanone, the enzyme was also active against flavonoids having 2',4',6'-trihydroxyacetophenone-like structures such as phloretin, 2,4,6-trihydroxybenzophenone, 2',4',6'-trihydroxyacetophenone, 2,4,6-trihydroxybenzaldehyde, and maclurin, although with 2',4',6'-trihydroxyacetophenone, 2,4,6-trihydroxybenzaldehyde, and maclurin the enzyme formed only mono-C-glucosides. UDP-xylose could be used as an alternative sugar donor [PMID 28370711]. The enzyme did not act on compounds without the 2',4',6'-trihydroxyacetophenone structure, such as (2S)-naringenin, apigenin, quercetin, isoliquiritigenin, n-propyl gallate, and 2,4'-dihydroxyacetophenone [PMID 28370711].

Steps:
1. 4-coumarate + coenzyme A + ATP => (E)-4-coumaroyl-CoA + AMP + diphosphate (EC 6.2.1.12; 4-COUMARATE--COA-LIGASE-RXN)
   enzyme: 4-coumarate--CoA ligase, encoded by Zm00028ab002480, Zm00028ab004300, Zm00028ab041460, Zm00028ab183440, Zm00028ab193440, Zm00028ab240150, Zm00028ab344910, Zm00028ab386760, Zm00028ab399480, Zm00028ab414010
2. 3 H+ + (E)-4-coumaroyl-CoA + 3 malonyl-CoA => naringenin chalcone + 3 CO2 + 4 coenzyme A (EC 2.3.1.74; NARINGENIN-CHALCONE-SYNTHASE-RXN)
   enzyme: chalcone synthase, encoded by Zm00028ab046470, Zm00028ab115700, Zm00028ab203710, Zm00028ab203740, Zm00028ab205740, Zm00028ab227600
3. naringenin chalcone => (2S)-naringenin (EC 5.5.1.6; APIGNAR-RXN)
   enzyme: chalcone isomerase, encoded by Zm00028ab063240, Zm00028ab109550, Zm00028ab168550, Zm00028ab198730, Zm00028ab217780, Zm00028ab264260, Zm00028ab383700
4. (2S)-naringenin + a reduced [NADPH-hemoprotein reductase] + dioxygen => 2-hydroxynaringenin + an oxidized [NADPH-hemoprotein reductase] + H2O + H+ (EC 1.14.14.162; RXN-14069)
   no enzyme is linked to this step in the database
5. 2-hydroxynaringenin <=> dibenzoylmethane (RXN-11684; spontaneous)
6. UDP-α-D-glucose + dibenzoylmethane => 3-C-glucosyl-2,4,4',6-tetrahydroxydibenzoylmethane + UDP + H+ (EC 2.4.1.360; RXN-11685)
   no enzyme is linked to this step in the database
7. UDP-α-D-glucose + 3-C-glucosyl-2,4,4',6-tetrahydroxydibenzoylmethane => 3,5-di-C-glucosyl-2,4,4',6-tetrahydroxydibenzoylmethane + UDP + H+ (EC 2.4.1.-; RXN-18727)
   no enzyme is linked to this step in the database
8. 3,5-di-C-glucosyl-2,4,4',6-tetrahydroxydibenzoylmethane => vicenin-2 + H2O (EC 4.2.1.M14; RXN-18730)
   no enzyme is linked to this step in the database
9. 3-C-glucosyl-2,4,4',6-tetrahydroxydibenzoylmethane => vitexin + H2O (EC 4.2.1.M14; RXN-11686)
   no enzyme is linked to this step in the database
   follows step 6
10. 3-C-glucosyl-2,4,4',6-tetrahydroxydibenzoylmethane => isovitexin + H2O (EC 4.2.1.M14; RXN-14076)
   no enzyme is linked to this step in the database
   follows step 6
11. 3-C-glucosyl-2,4,4',6-tetrahydroxydibenzoylmethane <=> 6-C-glucosyl-2-hydroxynaringenin (RXN-18753; spontaneous)
   follows step 6
12. (E)-4-coumaroyl-CoA + NADPH + H+ => dihydro-4-coumaroyl-CoA + NADP+ (EC 1.3.1.117; RXN-11467)
   no enzyme is linked to this step in the database
   follows step 1
13. dihydro-4-coumaroyl-CoA + 3 malonyl-CoA + 3 H+ => phloretin + 4 coenzyme A + 3 CO2 (EC 2.3.1.74; RXN-11468)
   enzyme: chalcone synthase, encoded by Zm00028ab046470, Zm00028ab115700, Zm00028ab203710, Zm00028ab203740, Zm00028ab205740, Zm00028ab227600
14. UDP-α-D-glucose + phloretin => nothofagin + UDP + H+ (EC 2.4.1.360; RXN-18724)
   no enzyme is linked to this step in the database
15. UDP-α-D-glucose + nothofagin => 3',5'-di-C-glucosylphloretin + UDP + H+ (EC 2.4.1.-; RXN-18725)
   no enzyme is linked to this step in the database

Genes (23): Zm00028ab002480, Zm00028ab004300, Zm00028ab041460, Zm00028ab183440, Zm00028ab193440, Zm00028ab240150, Zm00028ab344910, Zm00028ab386760, Zm00028ab399480, Zm00028ab414010, Zm00028ab046470, Zm00028ab115700, Zm00028ab203710, Zm00028ab203740, Zm00028ab205740, Zm00028ab227600, Zm00028ab063240, Zm00028ab109550, Zm00028ab168550, Zm00028ab198730, Zm00028ab217780, Zm00028ab264260, Zm00028ab383700
